Lysine biosynthesis - Komagataeibacter xylinus
KEGG pathway gxl00300
Organism: Komagataeibacter xylinus (Prokaryotes > Bacteria > Alphaproteobacteria > Komagataeibacter)
Projected from a reference pathway through KEGG orthologs, so not all of it need apply to this organism.
Class: Metabolism > Amino acid metabolism

Lysine biosynthesis, succinyl-DAP pathway, aspartate => lysine (module M00016, complete in this genome):
1. L-Aspartate => 4-Phospho-L-aspartate. ATP + L-Aspartate <=> ADP + 4-Phospho-L-aspartate (R00480, EC 2.7.2.4). Catalysed by aspartate kinase: H845_1688.
2. 4-Phospho-L-aspartate => L-Aspartate 4-semialdehyde. L-Aspartate 4-semialdehyde + Orthophosphate + NADP+ <=> 4-Phospho-L-aspartate + NADPH + H+ (R02291, EC 1.2.1.11). Catalysed by aspartate-semialdehyde dehydrogenase: H845_3010.
3. L-Aspartate 4-semialdehyde => (2S,4S)-4-Hydroxy-2,3,4,5-tetrahydrodipicolinate. L-Aspartate 4-semialdehyde + Pyruvate <=> (2S,4S)-4-Hydroxy-2,3,4,5-tetrahydrodipicolinate + H2O (R10147, EC 4.3.3.7). Catalysed by 4-hydroxy-tetrahydrodipicolinate synthase: H845_1660.
4. (2S,4S)-4-Hydroxy-2,3,4,5-tetrahydrodipicolinate => 2,3,4,5-Tetrahydrodipicolinate. 2,3,4,5-Tetrahydrodipicolinate + NAD+ + H2O <=> (2S,4S)-4-Hydroxy-2,3,4,5-tetrahydrodipicolinate + NADH + H+ (R04198, EC 1.17.1.8). Catalysed by 4-hydroxy-tetrahydrodipicolinate reductase: H845_3145. Alternatively: 2,3,4,5-Tetrahydrodipicolinate + NADP+ + H2O <=> (2S,4S)-4-Hydroxy-2,3,4,5-tetrahydrodipicolinate + NADPH + H+ (R04199, EC 1.17.1.8). Catalysed by 4-hydroxy-tetrahydrodipicolinate reductase: H845_3145.
5. 2,3,4,5-Tetrahydrodipicolinate => N-Succinyl-2-L-amino-6-oxoheptanedioate. Succinyl-CoA + 2,3,4,5-Tetrahydrodipicolinate + H2O <=> CoA + N-Succinyl-2-L-amino-6-oxoheptanedioate (R04365, EC 2.3.1.117). Catalysed by 2,3,4,5-tetrahydropyridine-2,6-dicarboxylate N-succinyltransferase: H845_540.
6. N-Succinyl-2-L-amino-6-oxoheptanedioate <=> N-Succinyl-LL-2,6-diaminoheptanedioate. N-Succinyl-LL-2,6-diaminoheptanedioate + 2-Oxoglutarate <=> N-Succinyl-2-L-amino-6-oxoheptanedioate + L-Glutamate (R04475, EC 2.6.1.17). Catalysed by acetylornithine/N-succinyldiaminopimelate aminotransferase: H845_2510; N-succinyldiaminopimelate aminotransferase: H845_2869.
7. N-Succinyl-LL-2,6-diaminoheptanedioate => LL-2,6-Diaminoheptanedioate. N-Succinyl-LL-2,6-diaminoheptanedioate + H2O <=> Succinate + LL-2,6-Diaminoheptanedioate (R02734, EC 3.5.1.18). Catalysed by succinyl-diaminopimelate desuccinylase: H845_541.
8. LL-2,6-Diaminoheptanedioate <=> meso-2,6-Diaminoheptanedioate (R02735, EC 5.1.1.7). Catalysed by diaminopimelate epimerase: H845_397.
9. meso-2,6-Diaminoheptanedioate => L-Lysine. meso-2,6-Diaminoheptanedioate <=> L-Lysine + CO2 (R00451, EC 4.1.1.20). Catalysed by diaminopimelate decarboxylase: H845_1489, H845_879.

Further reactions:
  meso-2,6-Diaminoheptanedioate => UDP-N-acetylmuramoyl-L-alanyl-gamma-D-glutamyl-meso-2,6-diaminopimelate. ATP + UDP-N-acetylmuramoyl-L-alanyl-D-glutamate + meso-2,6-Diaminoheptanedioate <=> ADP + Orthophosphate + UDP-N-acetylmuramoyl-L-alanyl-gamma-D-glutamyl-meso-2,6-diaminopimelate (R02788, EC 6.3.2.13). Catalysed by UDP-N-acetylmuramoyl-L-alanyl-D-glutamate--2,6-diaminopimelate ligase: H845_1974.
  UDP-N-acetylmuramoyl-L-alanyl-gamma-D-glutamyl-meso-2,6-diaminopimelate => UDP-N-acetylmuramoyl-L-alanyl-D-glutamyl-6-carboxy-L-lysyl-D-alanyl-D-alanine. ATP + UDP-N-acetylmuramoyl-L-alanyl-gamma-D-glutamyl-meso-2,6-diaminopimelate + D-Alanyl-D-alanine <=> ADP + Orthophosphate + UDP-N-acetylmuramoyl-L-alanyl-D-glutamyl-6-carboxy-L-lysyl-D-alanyl-D-alanine (R04617, EC 6.3.2.10). Catalysed by UDP-N-acetylmuramoyl-tripeptide--D-alanyl-D-alanine ligase: H845_1975.
  L-Homoserine <=> L-Aspartate 4-semialdehyde. L-Homoserine + NAD+ <=> L-Aspartate 4-semialdehyde + NADH + H+ (R01773, EC 1.1.1.3). Catalysed by homoserine dehydrogenase: H845_2549.
  L-Homoserine <=> L-Aspartate 4-semialdehyde. L-Homoserine + NADP+ <=> L-Aspartate 4-semialdehyde + NADPH + H+ (R01775, EC 1.1.1.3). Catalysed by homoserine dehydrogenase: H845_2549.

Modules complete in this genome:
  Lysine biosynthesis, succinyl-DAP pathway, aspartate => lysine (M00016)
